# Virion - Hepatitis viruses - Lolium perenne (perennial ryegrass)
KEGG pathway lper03272
Organism: Lolium perenne (perennial ryegrass) (Eukaryotes > Plants > Monocots > Grass family)
Genes are placed on KEGG's reference pathway by orthology. The organism may not use every step.
Class: Genetic Information Processing > Information processing in viruses

Genes
  127307458: uncharacterized protein LOC127307458 [K01278; EC 3.4.14.5]
  127299215: protein ELC-like [K12183]
  127341308: protein ELC-like [K12183]
  127300028: vacuolar protein sorting-associated protein 32 homolog 1 [K12194]
  127300470: vacuolar protein sorting-associated protein 32 homolog 1 [K12194]
  127313060: vacuolar protein sorting-associated protein 32 homolog 2 [K12194]
  127308218: protein SUPPRESSOR OF K(+) TRANSPORT GROWTH DEFECT 1-like isoform X1 [K12196]
  127325821: protein SUPPRESSOR OF K(+) TRANSPORT GROWTH DEFECT 1 isoform X1 [K12196]
  127316783: ESCRT-related protein CHMP1 [K12197]
  127302141: vacuolar-sorting protein BRO1 [K12200]
  127306963: vacuolar-sorting protein BRO1-like [K12200]
  127342590: uncharacterized protein [K15053]
